AMP biosynthesis via de novo pathway in Azorhizobium caulinodans ORS 571

Class: Purine metabolism. Proteins placed by automatic annotation (unreviewed entries).

Sub-pathway: AMP from IMP
Step 2 of 2: adenylosuccinate lyase (EC 4.3.2.2). Genes: AZC_2237 (A8I574)
  N(6)-(1,2-dicarboxyethyl)-AMP = fumarate + AMP [RHEA:16853]
  (2S)-2-[5-amino-1-(5-phospho-beta-D-ribosyl)imidazole-4-carboxamido]succinate = 5-amino-1-(5-phospho-beta-D-ribosyl)imidazole-4-carboxamide + fumarate [RHEA:23920]
